Organism: Zostera marina
Source: MapMan bin assignment (PLAZA 5.0)

Carbamoyl phosphate synthetase heterodimer (4):
Zosma05g02110, Zosma05g21190, Zosma06g18800, Zosma07g03070

Ornithine carbamoyltransferase (1):
Zosma02g22570

Argininosuccinate synthetase (2):
Zosma03g29060, Zosma07g00830

Argininosuccinate lyase (2):
Zosma05g24640, Zosma06g21890

MapMan bin: Amino acid metabolism > biosynthesis > glutamate family > glutamate-derived amino acids > arginine
Identifier: 4.1.1.1.2
Parent bin: Amino acid metabolism > biosynthesis > glutamate family > glutamate-derived amino acids
Child terms with annotated genes: Amino acid metabolism > biosynthesis > glutamate family > glutamate-derived amino acids > arginine > carbamoyl phosphate synthetase heterodimer (4); Amino acid metabolism > biosynthesis > glutamate family > glutamate-derived amino acids > arginine > ornithine carbamoyltransferase (1); Amino acid metabolism > biosynthesis > glutamate family > glutamate-derived amino acids > arginine > argininosuccinate synthetase (2); Amino acid metabolism > biosynthesis > glutamate family > glutamate-derived amino acids > arginine > argininosuccinate lyase (2)
